Pathway: O-Antigen nucleotide sugar biosynthesis - Kaistia sp. 32K
KEGG pathway kai00541
Organism: Kaistia sp. 32K (Prokaryotes > Bacteria > Alphaproteobacteria > Kaistia)
Genes are placed on KEGG's reference pathway by orthology. The organism may not use every step.
Class: Metabolism > Glycan biosynthesis and metabolism

[ADP-LDmanHep biosynthesis, sedoheptulose-7P => ADP-LDmanHep (module M00064, complete in this genome)]
1) Sedoheptulose 7-phosphate <=> D-glycero-beta-D-manno-Heptose 7-phosphate (R05645, EC 5.3.1.28). Catalysed by D-sedoheptulose 7-phosphate isomerase: gmhA (K32_09570).
2) D-glycero-beta-D-manno-Heptose 7-phosphate => D-glycero-beta-D-manno-Heptose 1,7-bisphosphate. ATP + D-glycero-beta-D-manno-Heptose 7-phosphate <=> ADP + D-glycero-beta-D-manno-Heptose 1,7-bisphosphate (R05646, EC 2.7.1.167). Catalysed by D-beta-D-heptose 7-phosphate kinase / D-beta-D-heptose 1-phosphate adenosyltransferase: hldE (K32_20080).
3) D-glycero-beta-D-manno-Heptose 1,7-bisphosphate => D-glycero-beta-D-manno-Heptose 1-phosphate. D-glycero-beta-D-manno-Heptose 1,7-bisphosphate + H2O <=> D-glycero-beta-D-manno-Heptose 1-phosphate + Orthophosphate (R05647, EC 3.1.3.82). Catalysed by D-glycero-D-manno-heptose 1,7-bisphosphate phosphatase: K32_20090.
4) D-glycero-beta-D-manno-Heptose 1-phosphate => ADP-D-glycero-beta-D-manno-heptose. ATP + D-glycero-beta-D-manno-Heptose 1-phosphate <=> Diphosphate + ADP-D-glycero-beta-D-manno-heptose (R05644, EC 2.7.7.70). Catalysed by D-beta-D-heptose 7-phosphate kinase / D-beta-D-heptose 1-phosphate adenosyltransferase: hldE.
5) ADP-D-glycero-beta-D-manno-heptose <=> ADP-L-glycero-beta-D-manno-heptose (R05176, EC 5.1.3.20). Catalysed by ADP-L-glycero-D-manno-heptose 6-epimerase: hldD (K32_20100).

[dTDP-L-Rha biosynthesis, Glc-1P => dTDP-L-Rha (module M00793, complete in this genome)]
1) D-Glucose 1-phosphate => dTDP-glucose. dTTP + D-Glucose 1-phosphate <=> Diphosphate + dTDP-glucose (R02328, EC 2.7.7.24). Catalysed by glucose-1-phosphate thymidylyltransferase: K32_31370.
2) dTDP-glucose => dTDP-4-oxo-6-deoxy-D-glucose. dTDP-glucose <=> dTDP-4-oxo-6-deoxy-D-glucose + H2O (R06513, EC 4.2.1.46). Catalysed by dTDP-glucose 4,6-dehydratase: rffB (K32_31390).
3) dTDP-4-oxo-6-deoxy-D-glucose <=> dTDP-4-dehydro-beta-L-rhamnose (R06514, EC 5.1.3.13). Catalysed by dTDP-4-dehydrorhamnose 3,5-epimerase: K32_31340.
4) dTDP-4-dehydro-beta-L-rhamnose => dTDP-L-rhamnose. dTDP-L-rhamnose + NADP+ <=> dTDP-4-dehydro-beta-L-rhamnose + NADPH + H+ (R02777, EC 1.1.1.133). Catalysed by dTDP-4-dehydrorhamnose reductase: K32_31380.

[GDP-L-Fuc biosynthesis, GDP-Man => GDP-L-Fuc (module M01016, complete in this genome)]
1) GDP-mannose => GDP-4-dehydro-6-deoxy-D-mannose. GDP-mannose <=> GDP-4-dehydro-6-deoxy-D-mannose + H2O (R00888, EC 4.2.1.47). Catalysed by GDPmannose 4,6-dehydratase: gmd (K32_21100).
2) GDP-4-dehydro-6-deoxy-D-mannose => GDP-L-fucose. GDP-L-fucose + NADP+ <=> GDP-4-dehydro-6-deoxy-D-mannose + NADPH + H+ (R05692, EC 1.1.1.271). Catalysed by GDP-L-fucose synthase: fcl (K32_21090).

[CDP-Abe biosynthesis, Glc-1P => CDP-Abe (module M01030, partly present)]
1) D-Glucose 1-phosphate <=> CDP-glucose. CTP + D-Glucose 1-phosphate <=> Diphosphate + CDP-glucose (R00956, EC 2.7.7.33). Catalysed by glucose-1-phosphate cytidylyltransferase: rfbF (K32_21020), gcd1 (K32_25450).
2) CDP-glucose => CDP-4-dehydro-6-deoxy-D-glucose. CDP-glucose <=> CDP-4-dehydro-6-deoxy-D-glucose + H2O (R02426, EC 4.2.1.45). Catalysed by CDP-glucose 4,6-dehydratase: rfbG (K32_25460).
3) CDP-4-dehydro-6-deoxy-D-glucose => CDP-4-dehydro-3,6-dideoxy-D-glucose. CDP-4-dehydro-3,6-dideoxy-D-glucose + NAD+ + H2O <=> CDP-4-dehydro-6-deoxy-D-glucose + NADH + H+ (R03391, EC 1.17.1.1). Catalysed by CDP-4-dehydro-6-deoxyglucose reductase, E1: K32_25470. Alternatively: CDP-4-dehydro-3,6-dideoxy-D-glucose + NADP+ + H2O <=> CDP-4-dehydro-6-deoxy-D-glucose + NADPH + H+ (R03392, EC 1.17.1.1). Catalysed by CDP-4-dehydro-6-deoxyglucose reductase, E1: K32_25470.
4) CDP-4-dehydro-3,6-dideoxy-D-glucose => CDP-abequose. Reaction R08711. No gene is listed for this step.

[CMP-KDO biosynthesis, ribulose-5P => CMP-KDO (module M00063, partly present)]
1) D-Ribulose 5-phosphate <=> D-Arabinose 5-phosphate. D-Arabinose 5-phosphate <=> D-Ribulose 5-phosphate (R01530, EC 5.3.1.13). Catalysed by arabinose-5-phosphate isomerase: K32_36770.
2) D-Arabinose 5-phosphate => 3-Deoxy-D-manno-octulosonate 8-phosphate. 3-Deoxy-D-manno-octulosonate 8-phosphate + Orthophosphate <=> Phosphoenolpyruvate + D-Arabinose 5-phosphate + H2O (R03254, EC 2.5.1.55). Catalysed by 2-dehydro-3-deoxyphosphooctonate aldolase (KDO 8-P synthase): kdsA (K32_18620).
3) 3-Deoxy-D-manno-octulosonate 8-phosphate => 3-Deoxy-D-manno-octulosonate. Reaction R03350. No gene is listed for this step.
4) 3-Deoxy-D-manno-octulosonate => CMP-3-deoxy-D-manno-octulosonate. CTP + 3-Deoxy-D-manno-octulosonate <=> Diphosphate + CMP-3-deoxy-D-manno-octulosonate (R03351, EC 2.7.7.38). Catalysed by 3-deoxy-manno-octulosonate cytidylyltransferase (CMP-KDO synthetase): kdsB (K32_48040).

[GDP-DDmanHep biosynthesis, sedoheptulose-7P => GDP-DDmanHep (module M01028, partly present)]
1) Sedoheptulose 7-phosphate <=> D-glycero-alpha-D-manno-Heptose 7-phosphate (R09769, EC 5.3.1.28). Catalysed by D-sedoheptulose 7-phosphate isomerase: gmhA.
2) D-glycero-alpha-D-manno-Heptose 7-phosphate => D-glycero-alpha-D-manno-Heptose 1,7-bisphosphate. Reaction R09770. No gene is listed for this step.
3) D-glycero-alpha-D-manno-Heptose 1,7-bisphosphate => D-glycero-alpha-D-manno-Heptose 1-phosphate. D-glycero-alpha-D-manno-Heptose 1,7-bisphosphate + H2O <=> D-glycero-alpha-D-manno-Heptose 1-phosphate + Orthophosphate (R09771, EC 3.1.3.83). Catalysed by D-glycero-D-manno-heptose 1,7-bisphosphate phosphatase: K32_20090.
4) D-glycero-alpha-D-manno-Heptose 1-phosphate => GDP-D-glycero-alpha-D-manno-heptose. Reaction R09772. No gene is listed for this step.

[Further reactions]
  UDP-glucose => UDP-glucuronate. UDP-glucose + H2O + 2 NAD+ <=> UDP-glucuronate + 2 NADH + 2 H+ (R00286, EC 1.1.1.22). Catalysed by UDPglucose 6-dehydrogenase: rkpK (K32_18470).
  UDP-2-acetamido-2-deoxy-alpha-D-ribo-hex-3-uluronate => UDP-2-acetamido-3-amino-2,3-dideoxy-alpha-D-glucuronate. UDP-2-acetamido-2-deoxy-alpha-D-ribo-hex-3-uluronate + L-Glutamate <=> UDP-2-acetamido-3-amino-2,3-dideoxy-alpha-D-glucuronate + 2-Oxoglutarate (R10141, EC 2.6.1.98). Catalysed by UDP-2-acetamido-2-deoxy-ribo-hexuluronate aminotransferase: K32_26990.
  D-Mannose 1-phosphate <=> GDP-mannose. GTP + D-Mannose 1-phosphate <=> Diphosphate + GDP-mannose (R00885, EC 2.7.7.13). Catalysed by mannose-1-phosphate guanylyltransferase / mannose-6-phosphate isomerase: manC (K32_01980).
  D-Glucose 1-phosphate <=> UDP-glucose. UTP + D-Glucose 1-phosphate <=> Diphosphate + UDP-glucose (R00289, EC 2.7.7.9). Catalysed by UTP--glucose-1-phosphate uridylyltransferase: K32_36400.
  N-Acetyl-alpha-D-glucosamine 1-phosphate => UDP-N-acetyl-alpha-D-glucosamine. UTP + N-Acetyl-alpha-D-glucosamine 1-phosphate <=> Diphosphate + UDP-N-acetyl-alpha-D-glucosamine (R00416, EC 2.7.7.23). Catalysed by bifunctional UDP-N-acetylglucosamine pyrophosphorylase / glucosamine-1-phosphate N-acetyltransferase: glmU (K32_22270).

[Modules complete in this genome]
  ADP-LDmanHep biosynthesis, sedoheptulose-7P => ADP-LDmanHep (M00064)
  dTDP-L-Rha biosynthesis, Glc-1P => dTDP-L-Rha (M00793)
  GDP-L-Fuc biosynthesis, GDP-Man => GDP-L-Fuc (M01016)
